# Grm5
Organism: Mus musculus (translated from human by orthology)
Modification: phosphorylation
Evidence: text mining, prediction, high-throughput screens or automatic expansion of pathway diagrams; not curated as such by hand; the effect may be indirect
Protein name: Metabotropic glutamate receptor 5

Proteins and sites reported downstream:
1. Cdh5: Tyr731 [REACH; PMID 22285407]
2. Grin2b: Ser1303 [REACH; PMID 24032403, 26256252]; Tyr1472 [REACH; PMID 26303340, 29205377]
3. Prkce: Ser729 [REACH; PMID 27546836]
4. Ulk1: Ser757 [REACH; PMID 29631635]